Organism: Nocardioides szechwanensis. Proteins placed by automatic annotation (unreviewed entries).

Sub-pathway: GMP from XMP (L-Gln route)
Step 1 of 1: GMP synthase (glutamine-hydrolyzing) (EC 6.3.5.2). Genes: guaA (SAMN05192576_3197, A0A1H0FYX7)
  XMP + L-glutamine + ATP + H2O = GMP + L-glutamate + AMP + diphosphate + 2 H(+) [RHEA:11680]

Pathway: GMP biosynthesis (purine metabolism) in Nocardioides szechwanensis.
